A KEGG organism pathway
Organism: Cronobacter turicensis (Prokaryotes > Bacteria > Enterobacteria > Cronobacter)
Derived from the reference map by orthology, which does not show that the pathway is active here.

Reactions
  L-Glutamate => L-Glutamyl 5-phosphate. ATP + L-Glutamate <=> ADP + L-Glutamyl 5-phosphate (R00239, EC 2.7.2.11). Catalysed by glutamate 5-kinase: proB (CTU_08540).
  L-Glutamyl 5-phosphate => L-Glutamate 5-semialdehyde. L-Glutamate 5-semialdehyde + Orthophosphate + NADP+ <=> L-Glutamyl 5-phosphate + NADPH + H+ (R03313, EC 1.2.1.41). Catalysed by glutamate-5-semialdehyde dehydrogenase: proA (CTU_08550).

The pathway described above: Carbapenem biosynthesis - Cronobacter turicensis
KEGG pathway ctu00332
Class: Metabolism > Biosynthesis of other secondary metabolites

Carbapenems are broad-spectrum beta-lactam antibiotics, which are often considered as the antibiotics of last resort. A naturally occurring carbapenem, thienamycin, was first discovered in Streptomyces cattleya. This diagram shows how a simple carbapenem, carbapenem-3-carboxylate, is synthesized from malonyl-CoA and pyrroline-5-carboxylate. For structurally complex carbapenems, such as thienamycin, olivanic acid, epi-thienamycin and carbapenems of the OA-6129 group, uncertainty remains about the mechanism and timing for the inversion of the C-5 carbapenam bridgehead, the desaturation of the C-2/C-3 bond and the attachment of the C-2 and C-6 side chains.
